Organism: Rattus norvegicus (translated from human by orthology)

Regulation collected from pathway and interaction resources:
Binding partners, no direction known: A0A8I6AEB9 [HINT, IntAct; PMID 19636380, 21282530, 33961781]; A6KLN8 [BioGRID, DIP, Lit-BM-17; PMID 16537902, 18927235]; Bmi1 [HINT, IntAct, SPIKE; PMID 17332741, 19636380, 20543829, 20601937, 21282530, 33961781]; Mov10 [HINT, IntAct; PMID 20543829, 33961781]; Pcgf1 [HINT, IntAct; PMID 21282530, 33961781]; Pcgf3 [HINT, IntAct; PMID 21282530, 33961781]; Pcgf6 [HINT, IntAct; PMID 21282530, 33961781]; Q6LED0 [BioGRID, DIP, Lit-BM-17; PMID 16537902, 18927235]; Ring1 [HINT, HPRD, IntAct; PMID 14647293, 21282530, 33961781]; Rnf2 [BioGRID, DIP, HINT, InnateDB, IntAct, Lit-BM-17; PMID 19791798, 18927235, 20696397, 23523425, 21282530, 33961781, 24457600, 19636380, 26186194, 27705803]

Target: Cbx7
Identifier: P60889
Protein name: Chromobox protein homolog 7